Organism: Rhodoferax lacus. Proteins placed by automatic annotation (unreviewed entries).

Sub-pathway: L-threonine from L-aspartate
Step 1 of 5: aspartate kinase (EC 2.7.2.4). Genes: DIC66_03020 (A0A3E1RHI9)
  L-aspartate + ATP = 4-phospho-L-aspartate + ADP [RHEA:23776]
Step 2 of 5: aspartate-semialdehyde dehydrogenase (EC 1.2.1.11). Genes: asd (DIC66_09920, A0A3E1RBS9)
  L-aspartate 4-semialdehyde + phosphate + NADP(+) = 4-phospho-L-aspartate + NADPH + H(+) [RHEA:24284]
Step 4 of 5: homoserine kinase (EC 2.7.1.39). Genes: thrB (DIC66_10095, A0A3E1RCA4)
  L-homoserine + ATP = O-phospho-L-homoserine + ADP + H(+) [RHEA:13985]

Not placed at a step:
Other members. Genes: DIC66_20955 (A0A3E1R6U7), DIC66_02510 (A0A3E1RHD4)

Pathway: L-threonine biosynthesis (amino-acid biosynthesis) in Rhodoferax lacus.
